One subsystem of Path2Models BMID000000140319, a genome-scale metabolic model of Plasmodium falciparum (isolate 3D7): 1 reaction and 1 gene.
The model assigns no subsystems; reactions are grouped by the KEGG pathway of their KEGG reaction, so a group may be only a fragment of its pathway. Arrows are two-way because the pipeline did not curate directions.

1. Acetyl-CoA:carbon-dioxide ligase (ADP-forming), EC 6.4.1.2
   H(+) + malonyl-CoA(5-) + ADP + phosphate <-> acetyl-CoA(4-) + ATP + bicarbonate  (intracellular)
   Genes: PF14_0664

Subsystem: Aflatoxin biosynthesis